Tetrahydrofolate interconversion in Candidatus Phytoplasma ziziphi

Class: One-carbon metabolism. Proteins placed by automatic annotation (unreviewed entries).

Member: glycine hydroxymethyltransferase (EC 2.1.2.1). Genes: glyA (CWO85_01350, A0A660HN28)
  (6R)-5,10-methylene-5,6,7,8-tetrahydrofolate + glycine + H2O = (6S)-5,6,7,8-tetrahydrofolate + L-serine [RHEA:15481]
